CTP biosynthesis via salvage pathway in Francisella frigiditurris

Class: Pyrimidine metabolism. Proteins placed by automatic annotation (unreviewed entries).

Sub-pathway: CTP from cytidine
Step 1 of 3: uridine/cytidine kinase (EC 2.7.1.48). Genes: udk (KX01_1274, A0A1J0KU34)
  cytidine + ATP = CMP + ADP + H(+) [RHEA:24674]
  uridine + ATP = UMP + ADP + H(+) [RHEA:16825]
